Pyruvate metabolism in Streptomyces vietnamensis GIM4 0001
Subsystem of EMBL GEMs Streptomyces vietnamensis GIM4 0001, a genome-scale metabolic model of Streptomyces vietnamensis GIM4 0001. It holds 13 reactions and 14 genes.
The model file names no subsystems; reactions are grouped by the subsystem or pathway that their identifiers have in BiGG, VMH, KEGG or MetaCyc, so a group may be only a fragment of its pathway.

1. Acetate kinase, EC 2.7.2.15
   Acetate + ATP ⇌ Acetyl phosphate + ADP  (cytosol)
   Genes: WP_041131293.1

2. Phosphotransacetylase, EC 2.3.1.8
   Acetyl-CoA + Phosphate ⇌ Acetyl phosphate + CoA  (cytosol)
   Genes: WP_041131294.1

3. Acetyl-CoA synthetase, EC 6.2.1.1
   Acetate + ATP + CoA → Acetyl-CoA + AMP + Diphosphate  (cytosol)
   Genes: WP_041128165.1 or WP_041129911.1 or WP_041133099.1

4. Acetaldehyde dehydrogenase (acetylating), EC 1.2.1.10
   Acetaldehyde + CoA + NAD+ ⇌ Acetyl-CoA + H+ + NADH  (cytosol)
   Genes: WP_041134603.1

5. Aldose reductase (acetol)
   Acetol + H+ + NADPH → (S)-Propane-1,2-diol + NADP+  (cytosol)

6. D-Lactaldehyde NAD+ oxidoreductase (glutathione-formylating)
   Reduced glutathione + D-Lactaldehyde + NAD+ ⇌ H+ + (R)-S-Lactoylglutathione + NADH  (cytosol)
   Genes: WP_041130643.1

7. D-lactate dehydrogenase, EC 1.1.1.28
   D-Lactate + NAD+ ⇌ H+ + NADH + Pyruvate  (cytosol)
   Genes: WP_041128813.1

8. Pyruvate flavodoxin oxidoreductase, EC 1.2.7.-, 1.2.7.1
   CoA + H+ + Pyruvate + Flavodoxin (oxidized) - obsolete → Acetyl-CoA + CO2 + Flavodoxin (reduced) - obsolete  (cytosol)
   Genes: WP_041128374.1 and WP_041131965.1

9. Pyruvate Oxidase (2)
   H+ + H2O + 1.5 O2 + Phosphate + Pyruvate → Acetyl phosphate + CO2 + 2 Hydrogen peroxide  (cytosol)
   Genes: WP_041127795.1

10. Pyruvate decarboxylase, EC 4.1.1.1
   H+ + Pyruvate → Acetaldehyde + CO2  (cytosol)
   Genes: WP_041128450.1

11. Alcohol dehydrogenase  reverse rxn  acetaldehyde   ethanol, EC 1.1.1.71
   Acetaldehyde + H+ + NADH → Ethanol + NAD+  (cytosol)
   Genes: WP_041132861.1

12. Alcohol dehydrogenase (ethanol), EC 1.1.1.71
   Ethanol + NAD+ ⇌ Acetaldehyde + H+ + NADH  (cytosol)
   Genes: WP_041128450.1 or WP_041130643.1 or WP_041132861.1

13. Oxaloacetate decarboxylase, EC 4.1.1.3
   H+ + Oxaloacetate → CO2 + Pyruvate  (cytosol)
   Genes: WP_041133783.1

Genes: WP_041134603.1, WP_041131293.1, WP_041128165.1, WP_041129911.1, WP_041133099.1, WP_041132861.1, WP_041128450.1, WP_041130643.1, WP_041128813.1, WP_041133783.1, WP_041128374.1, WP_041131965.1, WP_041127795.1, WP_041131294.1